Transferases: transferring alkyl or aryl groups, other than methyl groups (EC 2.5) in the metabolic network rhea_PHANO of Phaeosphaeria nodorum (strain SN15 / ATCC MYA-4574 / FGSC 10173) (Glume blotch fungus) (Parastagonospora nodorum)

- 3-phosphoshikimate 1-carboxyvinyltransferase: 3-phosphoshikimate + phosphoenolpyruvate <=> 5-O-(1-carboxyvinyl)-3-phosphoshikimate + phosphate [generic compartment 1]. Genes: SNOG_01444. EC 2.5.1.19
- 15-cis-phytoene synthase: 2 diphosphate + 15-cis-phytoene <=> 2 (2E,6E,10E)-geranylgeranyl diphosphate [generic compartment 1]. Genes: SNOG_00339. EC 2.5.1.32
